Organism: Leptospira alstonii serovar Pingchang str. 80-412. Proteins placed by automatic annotation (unreviewed entries).

Sub-pathway: IMP from 5-formamido-1-(5-phospho-D-ribosyl)imidazole-4-carboxamide
Step 1 of 1: IMP cyclohydrolase (EC 3.5.4.10); phosphoribosylaminoimidazolecarboxamide formyltransferase (EC 2.1.2.3). Genes: purH (LEP1GSC193_1943, T0G3G8)
  IMP + H2O = 5-formamido-1-(5-phospho-D-ribosyl)imidazole-4-carboxamide [RHEA:18445]
  (6R)-10-formyltetrahydrofolate + 5-amino-1-(5-phospho-beta-D-ribosyl)imidazole-4-carboxamide = 5-formamido-1-(5-phospho-D-ribosyl)imidazole-4-carboxamide + (6S)-5,6,7,8-tetrahydrofolate [RHEA:22192]

Sub-pathway: N(1)-(5-phospho-D-ribosyl)glycinamide from 5-phospho-alpha-D-ribose 1-diphosphate
Step 1 of 2: amidophosphoribosyltransferase (EC 2.4.2.14). Genes: purF (LEP1GSC193_3299, T0G0X9)
  5-phospho-beta-D-ribosylamine + L-glutamate + diphosphate = 5-phospho-alpha-D-ribose 1-diphosphate + L-glutamine + H2O [RHEA:14905]
Step 2 of 2: phosphoribosylamine--glycine ligase (EC 6.3.4.13). Genes: purD (LEP1GSC193_3641, T0FUK1)
  5-phospho-beta-D-ribosylamine + glycine + ATP = N(1)-(5-phospho-beta-D-ribosyl)glycinamide + ADP + phosphate + H(+) [RHEA:17453]

Sub-pathway: N(2)-formyl-N(1)-(5-phospho-D-ribosyl)glycinamide from N(1)-(5-phospho-D-ribosyl)glycinamide (10-formyl THF route)
Step 1 of 1: phosphoribosylglycinamide formyltransferase 1 (EC 2.1.2.2). Genes: purN (LEP1GSC193_1944, T0H7L2)
  N(1)-(5-phospho-beta-D-ribosyl)glycinamide + (6R)-10-formyltetrahydrofolate = N(2)-formyl-N(1)-(5-phospho-beta-D-ribosyl)glycinamide + (6S)-5,6,7,8-tetrahydrofolate + H(+) [RHEA:15053]

Sub-pathway: N(2)-formyl-N(1)-(5-phospho-D-ribosyl)glycinamide from N(1)-(5-phospho-D-ribosyl)glycinamide (formate route)
Step 1 of 1: phosphoribosylglycinamide formyltransferase 2 (EC 6.3.1.21). Genes: purT (LEP1GSC193_2393, T0H5T5)
  N(1)-(5-phospho-beta-D-ribosyl)glycinamide + formate + ATP = N(2)-formyl-N(1)-(5-phospho-beta-D-ribosyl)glycinamide + ADP + phosphate + H(+) [RHEA:24829]

Sub-pathway: 5-amino-1-(5-phospho-D-ribosyl)imidazole from N(2)-formyl-N(1)-(5-phospho-D-ribosyl)glycinamide
Step 1 of 2: phosphoribosylformylglycinamidine synthase (EC 6.3.5.3). Genes: purL (LEP1GSC193_3405, T0H944), purS (LEP1GSC193_3910, T0HEX1)
  N(2)-formyl-N(1)-(5-phospho-beta-D-ribosyl)glycinamide + L-glutamine + ATP + H2O = 2-formamido-N(1)-(5-O-phospho-beta-D-ribosyl)acetamidine + L-glutamate + ADP + phosphate + H(+) [RHEA:17129]
Step 1 of 2: phosphoribosylformylglycinamidine synthase (EC 6.3.5.3); glutaminase (EC 3.5.1.2). Genes: purQ (LEP1GSC193_3911, T0FXI2)
  N(2)-formyl-N(1)-(5-phospho-beta-D-ribosyl)glycinamide + L-glutamine + ATP + H2O = 2-formamido-N(1)-(5-O-phospho-beta-D-ribosyl)acetamidine + L-glutamate + ADP + phosphate + H(+) [RHEA:17129]
  L-glutamine + H2O = L-glutamate + NH4(+) [RHEA:15889]
Step 2 of 2: phosphoribosylformylglycinamidine cyclo-ligase (EC 6.3.3.1). Genes: purM (LEP1GSC193_2741, T0H0S7)
  2-formamido-N(1)-(5-O-phospho-beta-D-ribosyl)acetamidine + ATP = 5-amino-1-(5-phospho-beta-D-ribosyl)imidazole + ADP + phosphate + H(+) [RHEA:23032]

Sub-pathway: 5-amino-1-(5-phospho-D-ribosyl)imidazole-4-carboxylate from 5-amino-1-(5-phospho-D-ribosyl)imidazole (N5-CAIR route)
Step 1 of 2: 5-(carboxyamino)imidazole ribonucleotide synthase (EC 6.3.4.18). Genes: purK (LEP1GSC193_0217, T0FMV8)
  5-amino-1-(5-phospho-beta-D-ribosyl)imidazole + hydrogencarbonate + ATP = 5-carboxyamino-1-(5-phospho-D-ribosyl)imidazole + ADP + phosphate + 2 H(+) [RHEA:19317]
Step 2 of 2: 5-(carboxyamino)imidazole ribonucleotide mutase (EC 5.4.99.18). Genes: purE (LEP1GSC193_0218, T0FMW2)
  5-carboxyamino-1-(5-phospho-D-ribosyl)imidazole + H(+) = 5-amino-1-(5-phospho-D-ribosyl)imidazole-4-carboxylate [RHEA:13193]

Sub-pathway: 5-amino-1-(5-phospho-D-ribosyl)imidazole-4-carboxamide from 5-amino-1-(5-phospho-D-ribosyl)imidazole-4-carboxylate
Step 1 of 2: phosphoribosylaminoimidazolesuccinocarboxamide synthase (EC 6.3.2.6). Genes: purC (LEP1GSC193_3909, T0G7P7)
  5-amino-1-(5-phospho-D-ribosyl)imidazole-4-carboxylate + L-aspartate + ATP = (2S)-2-[5-amino-1-(5-phospho-beta-D-ribosyl)imidazole-4-carboxamido]succinate + ADP + phosphate + 2 H(+) [RHEA:22628]
Step 2 of 2: adenylosuccinate lyase (EC 4.3.2.2). Genes: purB (LEP1GSC193_0052, T0FWU0)
  (2S)-2-[5-amino-1-(5-phospho-beta-D-ribosyl)imidazole-4-carboxamido]succinate = 5-amino-1-(5-phospho-beta-D-ribosyl)imidazole-4-carboxamide + fumarate [RHEA:23920]
  N(6)-(1,2-dicarboxyethyl)-AMP = fumarate + AMP [RHEA:16853]

Pathway: IMP biosynthesis via de novo pathway (purine metabolism) in Leptospira alstonii serovar Pingchang str. 80-412.
